One subsystem of EMBL GEMs Jatrophihabitans endophyticus DSM 45627, a genome-scale metabolic model of Jatrophihabitans endophyticus DSM 45627: 6 reactions.
The model file names no subsystems; reactions are grouped by the subsystem or pathway that their identifiers have in BiGG, VMH, KEGG or MetaCyc, so a group may be only a fragment of its pathway.

1. 4-hydroxybenzaldehyde transport via diffusion (extracellular to periplasm)
   4-Hydroxybenzaldehyde [extracellular space] <-> 4-Hydroxybenzaldehyde [periplasm]

2. Adenosine transport via diffusion (extracellular to periplasm)
   Adenosine [extracellular space] <-> Adenosine [periplasm]

3. 4-hydroxyphenylacetate transport via diffusion (extracellular to periplasm)
   4-Hydroxyphenylacetate [extracellular space] <-> 4-Hydroxyphenylacetate [periplasm]

4. Protoheme transport irreversible out via diffusion (periplasm to extracellular)
   Protoheme [periplasm] -> Protoheme [extracellular space]

5. Uridine transport via diffusion (extracellular to periplasm)
   Uridine [extracellular space] <-> Uridine [periplasm]

6. Vanillin transport via diffusion  extracellular to periplasm
   Vanillin [extracellular space] <-> Vanillin [periplasm]

Subsystem: Transport, Outer Membrane